MapMan bin: Lipid metabolism > lipid degradation > phospholipase activities > phospholipase D activities
Species: Digitaria exilis
Database: MapMan bin assignment (PLAZA 5.0)
Identifier: 5.7.2.4
Parent bin: Lipid metabolism > lipid degradation > phospholipase activities
Child terms with annotated genes: Lipid metabolism > lipid degradation > phospholipase activities > phospholipase D activities > phospholipase D (PLD-alpha) (12); Lipid metabolism > lipid degradation > phospholipase activities > phospholipase D activities > phospholipase D (PLD-zeta) (4)

Lipid metabolism > lipid degradation > phospholipase activities > phospholipase D activities > phospholipase D (PLD-alpha) (12):
Dexi2A01G0017750 Dexi3A01G0012990 Dexi3B01G0013270 Dexi3A01G0019710 Dexi5B01G0005140 Dexi8A01G0015550 Dexi9A01G0033510 Dexi4B01G0016610 Dexi4A01G0016800 Dexi9B01G0032350 DexiUA01G0020880 Dexi8B01G0013850

Lipid metabolism > lipid degradation > phospholipase activities > phospholipase D activities > phospholipase D (PLD-zeta) (4):
Dexi3A01G0026410 Dexi3B01G0027200 Dexi5A01G0014370 Dexi5B01G0014540
